Pentose and glucuronate interconversion in Sphingobium indicum BiD32

Class: Carbohydrate metabolism. Proteins placed by automatic annotation (unreviewed entries).

Member: mannonate dehydratase (EC 4.2.1.8). Genes: EBBID32_37380 (N1MUR2)
  D-mannonate = 2-dehydro-3-deoxy-D-gluconate + H2O [RHEA:20097]
Member: glucuronate isomerase (EC 5.3.1.12). Genes: uxaC (EBBID32_37360, N1MQ65)
  aldehydo-D-galacturonate = keto-D-tagaturonate [RHEA:27702]
  D-glucuronate = D-fructuronate [RHEA:13049]
